A KEGG organism pathway
Organism: Dermabacter vaginalis (Prokaryotes > Bacteria > Actinomycetota > Dermabacter)
The steps and any description are KEGG's general ones. This genome's genes are matched to them by orthology.
Only part of this genome's gene assignments is listed here.

## Reaction sequence 1
(1) 5-(2-Hydroxyethyl)-4-methylthiazole => 4-Methyl-5-(2-phosphooxyethyl)thiazole. ATP + 5-(2-Hydroxyethyl)-4-methylthiazole <=> ADP + 4-Methyl-5-(2-phosphooxyethyl)thiazole (R04448, EC 2.7.1.50). Catalysed by hydroxyethylthiazole kinase: DAD186_03080.
(2) New starting compound: 4-Amino-5-hydroxymethyl-2-methylpyrimidine => 4-Amino-2-methyl-5-(phosphooxymethyl)pyrimidine. ATP + 4-Amino-5-hydroxymethyl-2-methylpyrimidine <=> ADP + 4-Amino-2-methyl-5-(phosphooxymethyl)pyrimidine (R03471, EC 2.7.1.49). Catalysed by hydroxymethylpyrimidine/phosphomethylpyrimidine kinase: DAD186_03100.
(3) 4-Amino-2-methyl-5-(phosphooxymethyl)pyrimidine => 4-Amino-5-hydroxymethyl-2-methylpyrimidine diphosphate. ATP + 4-Amino-2-methyl-5-(phosphooxymethyl)pyrimidine <=> ADP + 4-Amino-5-hydroxymethyl-2-methylpyrimidine diphosphate (R04509, EC 2.7.4.7). Catalysed by hydroxymethylpyrimidine/phosphomethylpyrimidine kinase: DAD186_03100.
(4) 4-Amino-5-hydroxymethyl-2-methylpyrimidine diphosphate + 4-Methyl-5-(2-phosphooxyethyl)thiazole => Thiamin monophosphate. 4-Amino-5-hydroxymethyl-2-methylpyrimidine diphosphate + 4-Methyl-5-(2-phosphooxyethyl)thiazole <=> Diphosphate + Thiamin monophosphate (R03223, EC 2.5.1.3). Catalysed by thiamine-phosphate pyrophosphorylase: DAD186_03090.

## Reaction sequence 2 (genes listed for only part of it)
(1) Glycine + NAD+ => ADP-5-ethyl-4-methylthiazole-2-carboxylate. Reaction R12026.
(2) ADP-5-ethyl-4-methylthiazole-2-carboxylate => 2-(2-Carboxy-4-methylthiazol-5-yl)ethyl phosphate. Reaction R10711.
(3) New starting compound: Aminoimidazole ribotide => 4-Amino-2-methyl-5-(phosphooxymethyl)pyrimidine. Reaction R03472.
(4) 4-Amino-2-methyl-5-(phosphooxymethyl)pyrimidine => 4-Amino-5-hydroxymethyl-2-methylpyrimidine diphosphate. Reaction R04509 (DAD186_03100), as in step 3 of reaction sequence 1.
(5) 4-Amino-5-hydroxymethyl-2-methylpyrimidine diphosphate + 2-(2-Carboxy-4-methylthiazol-5-yl)ethyl phosphate => Thiamin monophosphate. 4-Amino-5-hydroxymethyl-2-methylpyrimidine diphosphate + 2-(2-Carboxy-4-methylthiazol-5-yl)ethyl phosphate <=> Thiamin monophosphate + Diphosphate + CO2 (R10712, EC 2.5.1.3). Catalysed by thiamine-phosphate pyrophosphorylase: DAD186_03090.
(6) Thiamin monophosphate => Thiamin diphosphate. ATP + Thiamin monophosphate <=> ADP + Thiamin diphosphate (R00617, EC 2.7.4.16). Catalysed by thiamine-monophosphate kinase: DAD186_12770.

## Further reactions
  Thiamin monophosphate => Thiamine. Thiamin monophosphate + H2O <=> Thiamine + Orthophosphate (R02135, EC 3.1.3.100). Catalysed by ribosome biogenesis GTPase / thiamine phosphate phosphatase: DAD186_13780.
  Thiamin diphosphate => Thiamin monophosphate. Thiamin diphosphate + H2O <=> Thiamin monophosphate + Orthophosphate (R00615, EC 3.6.1.-). Catalysed by ribosome biogenesis GTPase / thiamine phosphate phosphatase: DAD186_13780.
  Thiamin diphosphate => Thiamin triphosphate. Thiamin diphosphate + ADP <=> Thiamin triphosphate + AMP (R11319, EC 2.7.4.3). Catalysed by adenylate kinase: DAD186_05580.
  Thiamine => 4-Amino-5-hydroxymethyl-2-methylpyrimidine + 5-(2-Hydroxyethyl)-4-methylthiazole. Thiamine + H2O <=> 4-Amino-5-hydroxymethyl-2-methylpyrimidine + 5-(2-Hydroxyethyl)-4-methylthiazole + H+ (R02133, EC 3.5.99.2). Catalysed by thiaminase (transcriptional activator TenA): DAD186_03110.
  4-Amino-5-aminomethyl-2-methylpyrimidine => 4-Amino-5-hydroxymethyl-2-methylpyrimidine. 4-Amino-5-aminomethyl-2-methylpyrimidine + H2O <=> 4-Amino-5-hydroxymethyl-2-methylpyrimidine + Ammonia (R09993, EC 3.5.99.2). Catalysed by thiaminase (transcriptional activator TenA): DAD186_03110.
  [Enzyme]-cysteine + L-Cysteine => [Enzyme]-S-sulfanylcysteine. [Enzyme]-cysteine + L-Cysteine <=> [Enzyme]-S-sulfanylcysteine + L-Alanine (R07460, EC 2.8.1.7). Catalysed by cysteine desulfurase: DAD186_13260.

This pathway is Thiamine metabolism - Dermabacter vaginalis.
KEGG pathway dva00730
Class: Metabolism > Metabolism of cofactors and vitamins

## Modules complete in this genome
  Thiamine salvage pathway, HMP/HET => TMP (M00899)
